Organism: Homo sapiens
Evidence: text mining, prediction, high-throughput screens or automatic expansion of pathway diagrams; not curated as such by hand

Text-mined or predicted regulation:
Transcription factors without a cited paper, each regulates transcription of [this gene product]: ATF3, BACH1, CEBPB, ESRRA, ETV4, GRHL2, HBP1, KMT2A, NFE2L1, PGR, TERF1, ZNF217 [ReMap, DoRothEA confidence D]; CEBPA, E2F1, E2F4, EGR1, ETS1, FOS, FOXA1, FOXP1, HNF4A, SOX2, SPI1, STAT1, TAL1, TFAP2C [PAZAR, DoRothEA confidence D]; CTCF [ARACNe-GTEx, PAZAR, DoRothEA confidence D]; ESR1 [PAZAR, ReMap, DoRothEA confidence B]; GATA3 [HOCOMOCO, PAZAR, DoRothEA confidence C]; MAFF, MAFK [ENCODE-proximal]; NCOA1 [ARACNe-GTEx, ReMap, DoRothEA confidence C]

Target: TMCC1
Identifier: O94876
Protein name: Transmembrane and coiled-coil domains protein 1